EMBL GEMs Lacinutrix venerupis DOK2 8: Nucleotide Metabolism
Organism: Lacinutrix venerupis DOK2 8
4 reactions and 4 genes.
The model file names no subsystems; reactions are grouped by the subsystem or pathway that their identifiers have in BiGG, VMH, KEGG or MetaCyc, so a group may be only a fragment of its pathway.

1. Adenylate kinase (Inorganic triphosphate), EC 2.7.4.3
   AMP + Inorganic triphosphate <=> ADP + Diphosphate  (cytosol)
   Genes: WP_076732034.1

2. CMP deaminase, EC 3.5.4.12
   CMP + H+ + H2O => Ammonium + UMP  (cytosol)
   Genes: WP_076731850.1

3. CTP synthase  NH3, EC 6.3.4.2
   ATP + Ammonium + UTP => ADP + CTP + 2 H+ + Phosphate  (cytosol)
   Genes: WP_076732508.1

4. 5-Methylcytosine aminohydrolase, EC 3.5.4.1
   H+ + H2O + 5-Methylcytosine <=> Ammonium + Thymine  (cytosol)
   Genes: WP_076731869.1